# One carbon pool by folate - Anopheles marshallii
KEGG pathway amrs00670
Organism: Anopheles marshallii (Eukaryotes > Animals > Insects > Diptera)
The steps and any description are KEGG's general ones. This genome's genes are matched to them by orthology.
Only part of this genome's gene assignments is listed here.
Class: Metabolism > Metabolism of cofactors and vitamins

[C1-unit interconversion, eukaryotes (module M00141, complete in this genome)]
1. Tetrahydrofolate <=> 5,10-Methylenetetrahydrofolate. 5,10-Methylenetetrahydrofolate + Glycine + H2O <=> Tetrahydrofolate + L-Serine (R00945, EC 2.1.2.1). Catalysed by glycine hydroxymethyltransferase: Shmt (128714751).
2. 5,10-Methylenetetrahydrofolate <=> 5,10-Methenyltetrahydrofolate. 5,10-Methylenetetrahydrofolate + NADP+ <=> 5,10-Methenyltetrahydrofolate + NADPH (R01220, EC 1.5.1.5). Catalysed by methylenetetrahydrofolate dehydrogenase (NADP+) / methenyltetrahydrofolate cyclohydrolase / formyltetrahydrofolate synthetase: pug (128710440). Alternatively: 5,10-Methylenetetrahydrofolate + NAD+ <=> 5,10-Methenyltetrahydrofolate + NADH (R01218, EC 1.5.1.15). Catalysed by methylenetetrahydrofolate dehydrogenase(NAD+) / 5,10-methenyltetrahydrofolate cyclohydrolase: Nmdmc (128712633).
3. 5,10-Methenyltetrahydrofolate <=> 10-Formyltetrahydrofolate. 5,10-Methenyltetrahydrofolate + H2O <=> 10-Formyltetrahydrofolate + H+ (R01655, EC 3.5.4.9). Catalysed by methylenetetrahydrofolate dehydrogenase (NADP+) / methenyltetrahydrofolate cyclohydrolase / formyltetrahydrofolate synthetase: pug; methylenetetrahydrofolate dehydrogenase(NAD+) / 5,10-methenyltetrahydrofolate cyclohydrolase: Nmdmc.
4. 10-Formyltetrahydrofolate <=> Tetrahydrofolate. Tetrahydrofolate + Formate + ATP <=> ADP + Orthophosphate + 10-Formyltetrahydrofolate (R00943, EC 6.3.4.3). Catalysed by methylenetetrahydrofolate dehydrogenase (NADP+) / methenyltetrahydrofolate cyclohydrolase / formyltetrahydrofolate synthetase: pug.

[Cysteine biosynthesis, homocysteine + serine => cysteine (module M00338, complete in this genome)]
1. L-Serine + L-Homocysteine => L-Cystathionine. L-Serine + L-Homocysteine <=> L-Cystathionine + H2O (R01290, EC 4.2.1.22). Catalysed by cystathionine beta-synthase: 128718881.
2. L-Cystathionine => L-Cysteine. L-Cystathionine + H2O <=> L-Cysteine + Ammonia + 2-Oxobutanoate (R01001, EC 4.4.1.1). Catalysed by cystathionine gamma-lyase: Cth (128707581).

[Further reactions]
  Sarcosine => Glycine. Sarcosine + Tetrahydrofolate + Electron-transferring flavoprotein <=> Glycine + 5,10-Methylenetetrahydrofolate + Reduced electron-transferring flavoprotein (R00611, EC 1.5.8.3). Catalysed by sarcosine dehydrogenase: Sardh (128711887).
  Betaine aldehyde => Betaine. Betaine aldehyde + NAD+ + H2O <=> Betaine + NADH + 2 H+ (R02565, EC 1.2.1.8). Catalysed by aldehyde dehydrogenase family 7 member A1: Aldh7A1 (128707463).
  Betaine aldehyde => Betaine. Betaine aldehyde + NADP+ + H2O <=> Betaine + NADPH + 2 H+ (R02566, EC 1.2.1.8). Catalysed by aldehyde dehydrogenase family 7 member A1: Aldh7A1.
  L-Methionine => S-Adenosyl-L-methionine. Orthophosphate + Diphosphate + S-Adenosyl-L-methionine <=> ATP + L-Methionine + H2O (R00177, EC 2.5.1.6). Catalysed by S-adenosylmethionine synthetase: Sam-S (128710977).
  Tetrahydrofolate <=> 5,10-Methylenetetrahydrofolate. [Protein]-S8-aminomethyldihydrolipoyllysine + Tetrahydrofolate <=> Dihydrolipoylprotein + 5,10-Methylenetetrahydrofolate + Ammonia (R04125, EC 2.1.2.10). Catalysed by glycine cleavage system T protein (aminomethyltransferase): 128707138.
  5,10-Methylenetetrahydrofolate <=> Dihydrofolate. dUMP + 5,10-Methylenetetrahydrofolate <=> Dihydrofolate + dTMP (R02101, EC 2.1.1.45). Catalysed by thymidylate synthase: 128710428.
  Dihydrofolate <=> Tetrahydrofolate. Tetrahydrofolate + NAD+ <=> Dihydrofolate + NADH + H+ (R00936, EC 1.5.1.3). Catalysed by dihydrofolate reductase: Dhfr (128712017).
  Dihydrofolate <=> Tetrahydrofolate. Tetrahydrofolate + NADP+ <=> Dihydrofolate + NADPH + H+ (R00939, EC 1.5.1.3). Catalysed by dihydrofolate reductase: Dhfr.
  5,10-Methenyltetrahydrofolate => Folinic acid. Folinic acid <=> 5,10-Methenyltetrahydrofolate + H2O (R02300, EC 2.1.2.10). Catalysed by glycine cleavage system T protein (aminomethyltransferase): 128707138.
  Folinic acid => 5,10-Methenyltetrahydrofolate. ATP + Folinic acid + H+ <=> ADP + Orthophosphate + 5,10-Methenyltetrahydrofolate (R02301, EC 6.3.3.2). Catalysed by 5-formyltetrahydrofolate cyclo-ligase: Mthfs (128712196).
  5,10-Methenyltetrahydrofolate => Tetrahydrofolate. 5'-Phosphoribosylglycinamide + 5,10-Methenyltetrahydrofolate + H2O <=> 5'-Phosphoribosyl-N-formylglycinamide + Tetrahydrofolate (R04326, EC 2.1.2.2). Catalysed by phosphoribosylamine--glycine ligase / phosphoribosylglycinamide formyltransferase / phosphoribosylformylglycinamidine cyclo-ligase: Gart (128714083).
  10-Formyltetrahydrofolate => Tetrahydrofolate. 10-Formyltetrahydrofolate + NADP+ + H2O <=> Tetrahydrofolate + CO2 + NADPH + H+ (R00941, EC 1.5.1.6). Catalysed by formyltetrahydrofolate dehydrogenase: 128713700.
  10-Formyltetrahydrofolate <=> Tetrahydrofolate. 10-Formyltetrahydrofolate + 5'-Phosphoribosylglycinamide <=> Tetrahydrofolate + 5'-Phosphoribosyl-N-formylglycinamide (R04325, EC 2.1.2.2). Catalysed by phosphoribosylamine--glycine ligase / phosphoribosylglycinamide formyltransferase / phosphoribosylformylglycinamidine cyclo-ligase: Gart.
  10-Formyltetrahydrofolate <=> Tetrahydrofolate. 10-Formyltetrahydrofolate + 1-(5'-Phosphoribosyl)-5-amino-4-imidazolecarboxamide <=> Tetrahydrofolate + 1-(5'-Phosphoribosyl)-5-formamido-4-imidazolecarboxamide (R04560, EC 2.1.2.3). Catalysed by phosphoribosylaminoimidazolecarboxamide formyltransferase / IMP cyclohydrolase: 128719852.
  Glycine + S-Adenosyl-L-methionine => Sarcosine + S-Adenosyl-L-homocysteine. S-Adenosyl-L-methionine + Glycine <=> S-Adenosyl-L-homocysteine + Sarcosine (R00367, EC 2.1.1.20). Catalysed by glycine N-methyltransferase: 128718865.
  L-Homocysteine => L-Methionine. S-Methyl-L-methionine + L-Homocysteine <=> 2 L-Methionine (R11063, EC 2.1.1.10). Catalysed by homocysteine S-methyltransferase: 128712082.
  Folate => Tetrahydrofolate. Tetrahydrofolate + 2 NAD+ <=> Folate + 2 NADH + 2 H+ (R00937, EC 1.5.1.3). Catalysed by dihydrofolate reductase: Dhfr.
  Folate => Tetrahydrofolate. Tetrahydrofolate + 2 NADP+ <=> Folate + 2 NADPH + 2 H+ (R00940, EC 1.5.1.3). Catalysed by dihydrofolate reductase: Dhfr.
  Folate <=> Dihydrofolate. Dihydrofolate + NAD+ <=> Folate + NADH + H+ (R02235, EC 1.5.1.3). Catalysed by dihydrofolate reductase: Dhfr.
  Folate <=> Dihydrofolate. Dihydrofolate + NADP+ <=> Folate + NADPH + H+ (R02236, EC 1.5.1.3). Catalysed by dihydrofolate reductase: Dhfr.

[Other genes on the map]
  128709865: glycine cleavage system P protein (glycine dehydrogenase) [K00281; EC 1.4.4.2]
  128708408: dihydrolipoyl dehydrogenase [K00382; EC 1.8.1.4]
  ppl (128711512): glycine cleavage system H protein [K02437]

[Modules complete in this genome]
  C1-unit interconversion, eukaryotes (M00141)
  Cysteine biosynthesis, homocysteine + serine => cysteine (M00338)
  Glycine cleavage system (M00621)
